Nucleotide Salvage Pathway in Streptomyces avermitilis MA 4680 NBRC 14893
Subsystem of EMBL GEMs Streptomyces avermitilis MA 4680 NBRC 14893, a genome-scale metabolic model of Streptomyces avermitilis MA 4680 NBRC 14893. It holds 115 reactions and 70 genes.
The model file names no subsystems; reactions are grouped by the subsystem or pathway that their identifiers have in BiGG, VMH, KEGG or MetaCyc, so a group may be only a fragment of its pathway.

1. 2',3'-cyclic-nucleotide phosphodiesterase (UMP) (periplasm), EC 3.1.4.16
   2',3'-Cyclic UMP + H2O => 3'-UMP + H+  (periplasm)
   Genes: WP_010987616.1

2. 3'-nucleotidase (UMP) (periplasm), EC 3.1.3.6
   3'-UMP + H2O => Phosphate + Uridine  (periplasm)
   Genes: WP_010987616.1

3. 2',3'-cyclic-nucleotide phosphodiesterase (CMP) (periplasm), EC 3.1.4.16
   2',3'-Cyclic CMP + H2O => 3'-cmp + H+  (periplasm)
   Genes: WP_010987616.1

4. 3'-nucleotidase (CMP) (periplasm), EC 3.1.3.6
   3'-cmp + H2O => Cytidine + Phosphate  (periplasm)
   Genes: WP_010987616.1

5. 2',3'-cyclic-nucleotide phosphodiesterase (AMP) (periplasm), EC 3.1.4.16
   2',3'-Cyclic AMP + H2O => 3'-AMP + H+  (periplasm)
   Genes: WP_010987616.1

6. 3'-nucleotidase (AMP) (periplasm), EC 3.1.3.6
   3'-AMP + H2O => Adenosine + Phosphate  (periplasm)
   Genes: WP_010987616.1

7. 2',3'-cyclic-nucleotide phosphodiesterase (GMP) (periplasm), EC 3.1.4.16
   2',3'-Cyclic GMP + H2O => 3'-GMP + H+  (periplasm)
   Genes: WP_010987616.1

8. 3'-nucleotidase (GMP) (periplasm), EC 3.1.3.6
   3'-GMP + H2O => Guanosine + Phosphate  (periplasm)
   Genes: WP_010987616.1

9. Adenylate kinase, EC 2.7.4.3
   AMP + ATP <=> 2 ADP  (cytosol)
   Genes: WP_010986357.1

10. Adentylate kinase (GTP), EC 2.7.4.4
   AMP + GTP <=> ADP + GDP  (cytosol)
   Genes: WP_010986357.1

11. Adenylate cyclase, EC 4.6.1.1
   ATP => CAMP + Diphosphate  (cytosol)
   Genes: WP_010988377.1 or WP_078234483.1

12. 3',5'-cyclic-nucleotide phosphodiesterase, EC 3.1.4.53
   CAMP + H2O => AMP + H+  (cytosol)
   Genes: WP_037646086.1

13. Ap4A synthetase, EC 2.7.7
   2 ATP + H+ => P1,P4-Bis(5'-adenosyl) tetraphosphate + Diphosphate  (cytosol)
   Genes: WP_010988691.1

14. Ap4A hydrolase, EC 3.6.1.41
   P1,P4-Bis(5'-adenosyl) tetraphosphate + H2O => 2 ADP + 2 H+  (cytosol)
   Genes: WP_010983761.1 or WP_010988221.1

15. ATP amine hydrolysis (spontaneous), EC 3.5.4.18
   ATP + H+ + H2O => ITP + Ammonium  (cytosol)
   Genes: none (spontaneous)

16. Adentylate kinase (ITP)
   AMP + ITP <=> ADP + IDP  (cytosol)
   Genes: WP_010986357.1

17. Nucleoside-triphosphatase (ITP), EC 3.6.1.5
   H2O + ITP => H+ + IDP + Phosphate  (cytosol)
   Genes: WP_037647445.1

18. Nucleoside triphosphate pyrophosphorylase (itp), EC 3.6.1.8
   H2O + ITP => H+ + IMP + Diphosphate  (cytosol)
   Genes: WP_010986576.1 or WP_042493228.1

19. Cytosine deaminase, EC 3.5.4.1
   Cytosine + H+ + H2O => Ammonium + Uracil  (cytosol)
   Genes: WP_010985607.1 or WP_010986229.1 or WP_010986319.1

20. Pyrimidine-nucleoside phosphorylase (uracil), EC 2.4.2.3
   Phosphate + Uridine <=> Alpha-D-Ribose 1-phosphate + Uracil  (cytosol)
   Genes: WP_010988053.1

21. Purine-nucleoside phosphorylase (Adenosine), EC 2.4.2.1
   Adenosine + Phosphate <=> Adenine + Alpha-D-Ribose 1-phosphate  (cytosol)
   Genes: WP_010984772.1

22. Adenine phosphoribosyltransferase, EC 2.4.2.8
   Adenine + 5-Phospho-alpha-D-ribose 1-diphosphate => AMP + Diphosphate  (cytosol)
   Genes: WP_010988237.1

23. Purine-nucleoside phosphorylase (Deoxyadenosine), EC 2.4.2.1
   Deoxyadenosine + Phosphate <=> 2-Deoxy-D-ribose 1-phosphate + Adenine  (cytosol)
   Genes: WP_010984772.1

24. Purine-nucleoside phosphorylase (Deoxyguanosine), EC 2.4.2.4
   Deoxyguanosine + Phosphate <=> 2-Deoxy-D-ribose 1-phosphate + Guanine  (cytosol)
   Genes: WP_010984772.1

25. Purine-nucleoside phosphorylase (Deoxyinosine), EC 2.4.2.4
   Deoxyinosine + Phosphate <=> 2-Deoxy-D-ribose 1-phosphate + Hypoxanthine  (cytosol)
   Genes: WP_010984772.1

26. Thymidine phosphorylase, EC 2.4.2.4
   Phosphate + Thymidine <=> 2-Deoxy-D-ribose 1-phosphate + Thymine  (cytosol)
   Genes: WP_010984795.1

27. Hypoxanthine dehydrogenase, EC 1.17.1.4
   H2O + Hypoxanthine + NAD+ => H+ + NADH + Xanthine  (cytosol)
   Genes: WP_010983507.1 or WP_010988901.1

28. Purine-nucleoside phosphorylase (Xanthosine), EC 2.4.2.1
   Phosphate + Xanthosine <=> Alpha-D-Ribose 1-phosphate + Xanthine  (cytosol)
   Genes: WP_010984772.1

29. Purine-nucleoside phosphorylase (Guanosine), EC 2.4.2.15
   Guanosine + Phosphate <=> Guanine + Alpha-D-Ribose 1-phosphate  (cytosol)
   Genes: WP_010984772.1

30. Guanine deaminase, EC 3.5.4.3
   Guanine + H+ + H2O => Ammonium + Xanthine  (cytosol)
   Genes: WP_010982028.1 or WP_078234411.1

31. Xanthine dehydrogenase, EC 1.17.1.4
   H2O + NAD+ + Xanthine => H+ + NADH + Urate  (cytosol)
   Genes: WP_010981592.1 or WP_010983507.1 or WP_010988901.1

32. Xanthine phosphoribosyltransferase, EC 2.4.2.8
   5-Phospho-alpha-D-ribose 1-diphosphate + Xanthine => Diphosphate + Xanthosine 5'-phosphate  (cytosol)
   Genes: WP_010985890.1

33. 5'-nucleotidase (XMP), EC 3.1.3.5
   H2O + Xanthosine 5'-phosphate => Phosphate + Xanthosine  (cytosol)
   Genes: WP_010987616.1

34. Guanine phosphoribosyltransferase, EC 2.4.2.8
   Guanine + 5-Phospho-alpha-D-ribose 1-diphosphate => GMP + Diphosphate  (cytosol)
   Genes: WP_010985890.1

35. Guanylate kinase (GMP:ATP), EC 2.7.4.8
   ATP + GMP <=> ADP + GDP  (cytosol)
   Genes: WP_010988269.1

36. 5'-nucleotidase (GMP), EC 3.1.3.5
   GMP + H2O => Guanosine + Phosphate  (cytosol)
   Genes: WP_010987616.1

37. Purine-nucleoside phosphorylase (Inosine), EC 2.4.2.15
   Inosine + Phosphate <=> Hypoxanthine + Alpha-D-Ribose 1-phosphate  (cytosol)
   Genes: WP_010984772.1

38. Hypoxanthine phosphoribosyltransferase (Hypoxanthine), EC 2.4.2.8
   Hypoxanthine + 5-Phospho-alpha-D-ribose 1-diphosphate => IMP + Diphosphate  (cytosol)
   Genes: WP_010985890.1 or WP_010986089.1

39. Pyrimidine oxygenase
   H+ + NADH + O2 + Uracil => NAD+ + Ureidoacrylate peracid  (cytosol)
   Genes: WP_010982027.1 and WP_010982920.1

40. Peroxyureidoacrylate hydrolase, EC 3.5.1.110
   H2O + Ureidoacrylate peracid => Carbamate + H+ + Peroxyaminoacrylate  (cytosol)
   Genes: WP_037646041.1

41. Carbamate deaminase, EC 4.2.1.104
   Carbamate + 2 H+ => CO2 + Ammonium  (cytosol)
   Genes: none (spontaneous)

42. Peroxyaminoacrylate reductase
   NADH + Peroxyaminoacrylate => 3-Aminoacrylate + H2O + NAD+  (cytosol)
   Genes: WP_010981511.1

43. 3-aminoacrylate hydrolase, EC 3.5.1.-
   3-Aminoacrylate + H+ + H2O => Malonate semialdehyde + Ammonium  (cytosol)
   Genes: WP_010981980.1

44. Uracil phosphoribosyltransferase, EC 2.4.2.9
   5-Phospho-alpha-D-ribose 1-diphosphate + Uracil => Diphosphate + UMP  (cytosol)
   Genes: WP_010985605.1 or WP_010988260.1

45. 5'-nucleotidase (UMP), EC 3.1.3.5
   H2O + UMP => Phosphate + Uridine  (cytosol)
   Genes: WP_010987616.1 or WP_010988930.1

46. Uridine kinase  ATPUridine, EC 2.7.1.48
   ATP + Uridine => ADP + H+ + UMP  (cytosol)
   Genes: WP_010985250.1

47. UMP kinase, EC 2.7.4.4
   ATP + UMP <=> ADP + UDP  (cytosol)
   Genes: WP_010984061.1 or WP_010987922.1

48. Uridine kinase (GTP:Uridine), EC 2.7.1.48
   GTP + Uridine => GDP + H+ + UMP  (cytosol)
   Genes: WP_010985250.1

49. Cytidylate kinase (CMP), EC 2.7.4.25
   ATP + CMP <=> ADP + CDP  (cytosol)
   Genes: WP_010987922.1

50. Nucleoside-diphosphate kinase (ATP:CDP), EC 2.7.4.6
   ATP + CDP <=> ADP + CTP  (cytosol)
   Genes: WP_010986856.1

51. Nucleoside-triphosphatase (CTP), EC 3.6.1.5
   CTP + H2O => CDP + H+ + Phosphate  (cytosol)
   Genes: WP_037647445.1

52. Ribonucleoside-diphosphate reductase (CDP), EC 1.17.4.1
   CDP + Reduced thioredoxin => DCDP + H2O + Oxidized thioredoxin  (cytosol)
   Genes: WP_010983898.1 or WP_010985731.1 or WP_010988742.1 or (WP_010984456.1 and WP_037649006.1)

53. Cytidylate kinase (dCMP), EC 2.7.4.25
   ATP + DCMP <=> ADP + DCDP  (cytosol)
   Genes: WP_010987922.1

54. Nucleoside-diphosphate kinase (ATP:dCDP), EC 2.7.4.6
   ATP + DCDP <=> ADP + DCTP  (cytosol)
   Genes: WP_010986856.1

55. DCTP deaminase, EC 3.5.4.13
   DCTP + H+ + H2O => DUTP + Ammonium  (cytosol)
   Genes: WP_010985889.1

56. DUTP diphosphatase, EC 3.6.1.23
   DUTP + H2O => DUMP + H+ + Diphosphate  (cytosol)
   Genes: WP_010983837.1 or WP_042493228.1

57. 5'-nucleotidase (dUMP), EC 3.1.3.89
   DUMP + H2O => Deoxyuridine + Phosphate  (cytosol)
   Genes: WP_010987616.1 or WP_010988930.1

58. Deoxyuridine kinase (ATP:Deoxyuridine), EC 2.7.1.21
   ATP + Deoxyuridine => ADP + DUMP + H+  (cytosol)
   Genes: WP_010983851.1

59. Thymidylate synthase, EC 2.1.1.45
   DUMP + 5,10-Methylenetetrahydrofolate => 7,8-Dihydrofolate + DTMP  (cytosol)
   Genes: WP_010982730.1

60. DTMP kinase, EC 2.7.4.9
   ATP + DTMP <=> ADP + DTDP  (cytosol)
   Genes: WP_010986046.1

61. Nucleoside-diphosphate kinase (ATP:dTDP), EC 2.7.4.6
   ATP + DTDP <=> ADP + DTTP  (cytosol)
   Genes: WP_010986856.1

62. Nucleoside triphosphate pyrophosphorylase (dttp), EC 3.6.1.19
   DTTP + H2O => DTMP + H+ + Diphosphate  (cytosol)
   Genes: WP_042493228.1

63. 5'-nucleotidase (dTMP), EC 3.1.3.89
   DTMP + H2O => Phosphate + Thymidine  (cytosol)
   Genes: WP_010987616.1 or WP_010988930.1

64. Thymidine kinase (ATP:thymidine), EC 2.7.1.21
   ATP + Thymidine => ADP + DTMP + H+  (cytosol)
   Genes: WP_010983851.1

65. Uridylate kinase (dUMP), EC 2.7.4.9
   ATP + DUMP <=> ADP + DUDP  (cytosol)
   Genes: WP_010987922.1

66. Nucleoside-diphosphate kinase (ATP:dUDP), EC 2.7.4.6
   ATP + DUDP <=> ADP + DUTP  (cytosol)
   Genes: WP_010986856.1

67. Nucleoside triphosphate pyrophosphorylase (dctp), EC 3.6.1.65
   DCTP + H2O => DCMP + H+ + Diphosphate  (cytosol)
   Genes: WP_010984617.1 or WP_042493228.1

68. 5'-nucleotidase (dCMP), EC 3.1.3.89
   DCMP + H2O => Deoxycytidine + Phosphate  (cytosol)
   Genes: WP_010987616.1

69. Nucleoside triphosphate pyrophosphorylase (ctp), EC 3.6.1.8
   CTP + H2O => CMP + H+ + Diphosphate  (cytosol)
   Genes: WP_010984617.1 or WP_042493228.1

70. Ribonucleoside-triphosphate reductase (CTP) (flavodoxin)
   CTP + Flavodoxin (reduced) - obsolete => DCTP + H2O + Flavodoxin (oxidized) - obsolete  (cytosol)

71. Diguanylate cyclase
   2 GTP => 2 Diphosphate + Cyclic diguanosine monophosphate  (cytosol)
   Genes: WP_010982857.1 or WP_010984912.1 or WP_010985374.1 or WP_010985402.1 or WP_010986641.1 or WP_010986965.1 or WP_010988699.1 or WP_010988812.1 or WP_010988813.1

72. GTP diphosphohydrolase, EC 3.6.1.5
   GTP + 2 H2O => GMP + 2 H+ + 2 Phosphate  (cytosol)
   Genes: WP_010988238.1

73. GTP amine hydrolysis (spontaneous)
   GTP + H+ + H2O => Ammonium + XTP  (cytosol)
   Genes: none (spontaneous)

74. Nucleoside triphosphate pyrophosphorylase (xtp), EC 3.6.1.66
   H2O + XTP => H+ + Diphosphate + Xanthosine 5'-phosphate  (cytosol)
   Genes: WP_010986576.1

75. Guanylate cyclase, EC 4.6.1.2
   GTP => 3',5'-Cyclic GMP + Diphosphate  (cytosol)
   Genes: WP_010988377.1

76. 3',5'-cyclic-nucleotide phosphodiesterase, EC 3.1.4.35
   3',5'-Cyclic GMP + H2O => GMP + H+  (cytosol)
   Genes: WP_037646086.1

77. Linear diguanylate phosphodiesterase
   H2O + 5-Phosphoguanylyl(3->5)guanosine => 2 GMP + H+  (cytosol)

78. Nucleoside-diphosphate kinase (ATP:GDP), EC 2.7.4.6
   ATP + GDP <=> ADP + GTP  (cytosol)
   Genes: WP_010986856.1

79. Nucleoside-diphosphate kinase (ATP:UDP), EC 2.7.4.6
   ATP + UDP <=> ADP + UTP  (cytosol)
   Genes: WP_010986856.1

80. Nucleoside triphosphate pyrophosphorylase (utp), EC 3.6.1.8
   H2O + UTP => H+ + Diphosphate + UMP  (cytosol)
   Genes: WP_042493228.1

81. Nicotinate-nucleotide adenylyltransferase, EC 2.7.7.18
   ATP + H+ + Nicotinate D-ribonucleotide <=> Deamino-NAD+ + Diphosphate  (cytosol)
   Genes: WP_010986880.1

82. 5'-nucleotidase (XMP), EC 3.1.3.5
   H2O + Xanthosine 5'-phosphate => Phosphate + Xanthosine  (periplasm)
   Genes: WP_010985486.1

83. 5'-nucleotidase (IMP), EC 3.1.3.5
   H2O + IMP => Inosine + Phosphate  (periplasm)
   Genes: WP_010985486.1

84. 5'-nucleotidase (UMP), EC 3.1.3.5
   H2O + UMP => Phosphate + Uridine  (periplasm)
   Genes: WP_010985486.1

85. 5'-nucleotidase (dCMP), EC 3.1.3.89
   DCMP + H2O => Deoxycytidine + Phosphate  (periplasm)
   Genes: WP_010985486.1

86. 5'-nucleotidase (CMP), EC 3.1.3.91
   CMP + H2O => Cytidine + Phosphate  (cytosol)
   Genes: WP_010987616.1

87. Cytidine deaminase, EC 3.5.4.5
   Cytidine + H+ + H2O => Ammonium + Uridine  (cytosol)
   Genes: WP_010984796.1

88. ATP:cytidine 5'-phosphotransferase, EC 2.7.1.48
   ATP + Cytidine => ADP + CMP + H+  (cytosol)
   Genes: WP_010985250.1

89. Cytidine kinase (GTP), EC 2.7.1.48
   Cytidine + GTP => CMP + GDP + H+  (cytosol)
   Genes: WP_010985250.1

90. 5'-nucleotidase (CMP), EC 3.1.3.91
   CMP + H2O => Cytidine + Phosphate  (periplasm)
   Genes: WP_010985486.1

91. 5'-nucleotidase (dTMP), EC 3.1.3.89
   DTMP + H2O => Phosphate + Thymidine  (periplasm)
   Genes: WP_010985486.1

92. 5'-nucleotidase (dAMP), EC 3.1.3.89
   DAMP + H2O => Deoxyadenosine + Phosphate  (periplasm)
   Genes: WP_010985486.1

93. 5'-nucleotidase (AMP), EC 3.1.3.5
   AMP + H2O => Adenosine + Phosphate  (cytosol)
   Genes: WP_010987616.1

94. Adenosine deaminase, EC 3.5.4.4
   Adenosine + H+ + H2O => Inosine + Ammonium  (cytosol)
   Genes: WP_010984031.1 or WP_010986325.1 or WP_010986979.1 or WP_037644938.1

95. Adenosine kinase, EC 2.7.1.74
   Adenosine + ATP => ADP + AMP + H+  (cytosol)
   Genes: WP_010986357.1 or WP_037646724.1

96. 5'-nucleotidase (AMP), EC 3.1.3.5
   AMP + H2O => Adenosine + Phosphate  (periplasm)
   Genes: WP_010985486.1

97. 5'-nucleotidase (dGMP), EC 3.1.3.89
   DGMP + H2O => Deoxyguanosine + Phosphate  (periplasm)
   Genes: WP_010985486.1

98. 5'-nucleotidase (GMP), EC 3.1.3.5
   GMP + H2O => Guanosine + Phosphate  (periplasm)
   Genes: WP_010985486.1

99. Nucleoside-triphosphatase (GTP), EC 3.6.5.6
   GTP + H2O => GDP + H+ + Phosphate  (cytosol)
   Genes: WP_037647445.1

100. Nucleoside triphosphate pyrophosphorylase (gtp), EC 3.6.1.8
   GTP + H2O => GMP + H+ + Diphosphate  (cytosol)
   Genes: WP_037650825.1 or WP_042493228.1

101. Nucleoside triphosphate pyrophosphorylase (atp), EC 3.6.1.8
   ATP + H2O => AMP + H+ + Diphosphate  (cytosol)
   Genes: WP_042493228.1

102. Nucleoside triphosphate tripolyhydrolase
   GTP + H2O => Guanosine + Inorganic triphosphate  (cytosol)
   Genes: WP_010987076.1

103. Ribonucleoside-diphosphate reductase (ADP), EC 1.17.4.1
   ADP + Reduced thioredoxin => DADP + H2O + Oxidized thioredoxin  (cytosol)
   Genes: WP_010983898.1 or WP_010985731.1 or WP_010988742.1 or (WP_010984456.1 and WP_037649006.1)

104. Deoxyadenylate kinase, EC 2.7.4.3
   ATP + DAMP <=> ADP + DADP  (cytosol)
   Genes: WP_010985724.1 or WP_010986357.1

105. Nucleoside-diphosphate kinase (ATP:dADP), EC 2.7.4.6
   ATP + DADP <=> ADP + DATP  (cytosol)
   Genes: WP_010986856.1

106. Nucleoside triphosphate pyrophosphorylase (datp), EC 3.6.1.19
   DATP + H2O => DAMP + H+ + Diphosphate  (cytosol)
   Genes: WP_042493228.1

107. 5'-nucleotidase (dAMP), EC 3.1.3.89
   DAMP + H2O => Deoxyadenosine + Phosphate  (cytosol)
   Genes: WP_010987616.1

108. Deoxyadenosine deaminase, EC 3.5.4.4
   Deoxyadenosine + H+ + H2O => Deoxyinosine + Ammonium  (cytosol)
   Genes: WP_010984031.1 or WP_010986325.1 or WP_010986979.1

109. Ribonucleoside-diphosphate reductase (GDP), EC 1.17.4.1
   GDP + Reduced thioredoxin => DGDP + H2O + Oxidized thioredoxin  (cytosol)
   Genes: WP_010983898.1 or WP_010985731.1 or WP_010988742.1 or (WP_010984456.1 and WP_037649006.1)

110. Deoxyguanylate kinase (dGMP:ATP), EC 2.7.4.8
   ATP + DGMP <=> ADP + DGDP  (cytosol)
   Genes: WP_010988269.1

111. Nucleoside-diphosphate kinase (ATP:dGDP), EC 2.7.4.6
   ATP + DGDP <=> ADP + DGTP  (cytosol)
   Genes: WP_010986856.1

112. Nucleoside triphosphate pyrophosphorylase (dgtp), EC 3.6.1.19
   DGTP + H2O => DGMP + H+ + Diphosphate  (cytosol)
   Genes: WP_037650825.1 or WP_042493228.1

113. 5'-nucleotidase (dGMP), EC 3.1.3.89
   DGMP + H2O => Deoxyguanosine + Phosphate  (cytosol)
   Genes: WP_010987616.1

114. Nucleoside triphosphate tripolyhydrolase, EC 3.1.5.1
   DGTP + H2O => Deoxyguanosine + Inorganic triphosphate  (cytosol)
   Genes: WP_010987076.1

115. Ribonucleoside-diphosphate reductase (UDP), EC 1.17.4.1
   Reduced thioredoxin + UDP => DUDP + H2O + Oxidized thioredoxin  (cytosol)
   Genes: WP_010983898.1 or WP_010985731.1 or WP_010988742.1 or (WP_010984456.1 and WP_037649006.1)

Genes: WP_010987616.1, WP_010981980.1, WP_010984031.1, WP_010986325.1, WP_010986979.1, WP_037644938.1, WP_010986357.1, WP_010988377.1, WP_078234483.1, WP_037646724.1, WP_010988237.1, WP_010983761.1, WP_010988221.1, WP_010988691.1, WP_010985607.1, WP_010986229.1, WP_010986319.1, WP_010984796.1, WP_010985250.1, WP_010987922.1, WP_010985724.1, WP_010985889.1, WP_010988269.1, WP_010982857.1, WP_010984912.1, WP_010985374.1, WP_010985402.1, WP_010986641.1, WP_010986965.1, WP_010988699.1, WP_010988812.1, WP_010988813.1, WP_010986046.1, WP_010983851.1, WP_010983837.1, WP_042493228.1, WP_010988238.1, WP_010982028.1, WP_078234411.1, WP_010985890.1, WP_010983507.1, WP_010988901.1, WP_010986089.1, WP_010986856.1, WP_010986880.1, WP_010988930.1, WP_010985486.1, WP_037647445.1, WP_037650825.1, WP_010986576.1, WP_010984617.1, WP_010987076.1, WP_037646086.1, WP_010981511.1, WP_010984772.1, WP_010988053.1, WP_010982027.1, WP_010982920.1, WP_010983898.1, WP_010985731.1, WP_010988742.1, WP_010984456.1, WP_037649006.1, WP_010984795.1, WP_010982730.1, WP_010984061.1, WP_010985605.1, WP_010988260.1, WP_037646041.1, WP_010981592.1